Protoporphyrin-IX biosynthesis in Cryobacterium luteum

Class: Porphyrin-containing compound metabolism. Proteins placed by automatic annotation (unreviewed entries).

Sub-pathway: 5-aminolevulinate from L-glutamyl-tRNA(Glu)
Step 1 of 2: glutamyl-tRNA reductase (EC 1.2.1.70). Genes: hemA (E3O10_13170, A0A1H8B1A2)
  (S)-4-amino-5-oxopentanoate + tRNA(Glu) + NADP(+) = L-glutamyl-tRNA(Glu) + NADPH + H(+) [RHEA:12344]
Step 2 of 2: glutamate-1-semialdehyde 2,1-aminomutase (EC 5.4.3.8). Genes: hemL (E3O10_13115, A0A1H8B0W4)
  (S)-4-amino-5-oxopentanoate = 5-aminolevulinate [RHEA:14265]

Sub-pathway: coproporphyrinogen-III from 5-aminolevulinate
Step 1 of 4: porphobilinogen synthase (EC 4.2.1.24). Genes: hemB (E3O10_13120, A0A1H8B2E8)
  2 5-aminolevulinate = porphobilinogen + 2 H2O + H(+) [RHEA:24064]
Step 3 of 4: uroporphyrinogen-III synthase (EC 4.2.1.75). Genes: E3O10_13125 (A0A1H8B3Q8)
  hydroxymethylbilane = uroporphyrinogen III + H2O [RHEA:18965]
Step 4 of 4: uroporphyrinogen decarboxylase (EC 4.1.1.37). Genes: hemE (E3O10_13165, A0A5F0D2V4)
  uroporphyrinogen III + 4 H(+) = coproporphyrinogen III + 4 CO2 [RHEA:19865]
